Isoleucine, leucine, valine biosynthesis in Caldisericum exile AZM16c01

Genome GCF_000284335.1 (Other_Bacteria); 2 of 11 orthologous groups present.

- IlvE, Branched-chain amino acid aminotransferase (COG0115; EC 2.6.1.42): CSE_RS00030 (WP_014452544.1, 307 aa)
- AspB, Alanine aminotransferase (COG0436; EC 2.6.1.2): CSE_RS06590 (WP_014453861.1, 388 aa)
Not found in this genome: IlvA (COG1171), IlvB (COG0028), IlvH (COG0440), IlvC (COG0059), IlvD (COG0129), LeuA (COG0119), LeuC (COG0065), LeuD (COG0066), TyrB (COG1448)
